Protein neddylation in Suillus luteus UH-Slu-Lm8-n1

Class: Protein modification. Proteins placed by automatic annotation (unreviewed entries).

Other members. Genes: CY34DRAFT_805160 (A0A0C9ZWR7), CY34DRAFT_797216 (A0A0D0AGH9)
